Organism: Pisum sativum
Source: MapMan bin assignment (PLAZA 5.0)

Flavinylation factor (1):
Psat7g039840

Factor (1):
Psat0s2030g0040

MapMan bin: Cellular respiration > tricarboxylic acid cycle > succinate dehydrogenase complex > assembly
Identifier: 2.3.6.2
Parent bin: Cellular respiration > tricarboxylic acid cycle > succinate dehydrogenase complex
Child terms with annotated genes: Cellular respiration > tricarboxylic acid cycle > succinate dehydrogenase complex > assembly > flavinylation factor (SDHAF2) (1); Cellular respiration > tricarboxylic acid cycle > succinate dehydrogenase complex > assembly > assembly factor (SDHAF4) (1)
